KBase model GCF_000153165.2: Carotenoid biosynthesis
Organism: Maribacter sp. HTCC2170
3 reactions and 1 gene.
The model file names no subsystems; reactions are grouped by the subsystem or pathway that their identifiers have in BiGG, VMH, KEGG or MetaCyc, so a group may be only a fragment of its pathway.

1. Geranylgeranyl-diphosphate:geranylgeranyl-diphosphate geranylgeranyltransferase, EC 2.5.1.32, 2.5.1.99
   2 Geranylgeranyl diphosphate -> PPi + H+ + Prephytoene diphosphate  (cytosol)
   Genes: FB2170_RS08765

2. prephytoene diphosphate:geranylgeranyl-diphosphate geranylgeranyltransferase, EC 2.5.1.32
   Prephytoene diphosphate -> PPi + H+ + 15-cis-Phytoene  (cytosol)
   Genes: FB2170_RS08765

3. prephytoene diphosphate:geranylgeranyl-diphosphate geranylgeranyltransferase, EC 2.5.1.32
   Prephytoene diphosphate -> PPi + H+ + Phytoene  (cytosol)
   Genes: FB2170_RS08765